Lysine metabolism in Celeribacter ethanolicus NH195
Subsystem of EMBL GEMs Celeribacter ethanolicus NH195, a genome-scale metabolic model of Celeribacter ethanolicus NH195. It holds 16 reactions and 10 genes.
The model file names no subsystems; reactions are grouped by the subsystem or pathway that their identifiers have in BiGG, VMH, KEGG or MetaCyc, so a group may be only a fragment of its pathway.

1. Lysine oxygenase (LYSMO), EC 1.13.12.2
   L-Lysine + O2 → CO2 + H+ + H2O + 5-Aminopentanamide  (cytosol)
   Genes: WP_066709238.1

2. APENTAMAH, EC 3.5.1.30
   H2O + 5-Aminopentanamide → 5-Aminopentanoate + Ammonia  (cytosol)
   Genes: WP_066709193.1

3. 5-aminopentanoate:2-oxoglutarate aminotransferase (APTNAT), EC 2.6.1.48
   2-Oxoglutarate + 5-Aminopentanoate ⇌ L-Glutamate + 5-Oxopentanoate  (cytosol)
   Genes: WP_066709852.1

4. 2 aminoadipate transaminase (AATA), EC 2.6.1.39
   L-Glutamate + 2 Oxoadipate ⇌ 2-Oxoglutarate + L 2 Aminoadipate  (cytosol)

5. Glutarate-semialdehyde:NAD+ oxidoreductase (OXPTNDH), EC 1.2.1.20
   H2O + NAD+ + 5-Oxopentanoate → 2 H+ + NADH + Glutarate  (cytosol)
   Genes: WP_066705895.1 or WP_066708083.1

6. Glutaryl-CoA synthetase (GLCOAS), EC 6.2.1.6
   ATP + CoA + Glutarate → ADP + Phosphate + Glutaryl-CoA  (cytosol)
   Genes: WP_066710888.1

7. Glutaryl-CoA dehydrogenase (citosol) (GLUTCOADHc), EC 1.3.99.7
   FAD + H+ + Glutaryl-CoA → Crotonoyl-CoA + CO2 + FADH2  (cytosol)

8. Lysine racemase (LYSRC), EC 5.1.1.9
   L-Lysine ⇌ D-Lysine  (cytosol)

9. D Lysinepyruvate aminotransferase (DLYSPYRAT)
   Pyruvate + D-Lysine ⇌ D-Alanine + 6-Amino-2-oxohexanoate  (cytosol)

10. PPD2CSPp spontaneous cyclization reaction (AOXHEXCYCL)
   6-Amino-2-oxohexanoate ⇌ H2O + Delta1-Piperideine-2-carboxylate  (cytosol)

11. L PipecolateNADP 2 oxidoreductase (1PPDCRc), EC 1.5.1.21
   H+ + NADPH + Delta1-Piperideine-2-carboxylate → NADP+ + L-Pipecolate  (cytosol)
   Genes: WP_066705411.1

12. L Pipecolateoxygen 1 6 oxidoreductase (LPCOXc), EC 1.5.3.7
   O2 + L-Pipecolate → H+ + Hydrogen peroxide + 2,3,4,5-Tetrahydropyridine-2-carboxylate  (cytosol)
   Genes: WP_066704739.1

13. AAPSAS (AADSACYCL), EC 1.2.1.31, 1.4.1.18
   H+ + H2O + 2,3,4,5-Tetrahydropyridine-2-carboxylate ⇌ L 2 Aminoadipate 6 semialdehyde  (cytosol)

14. L-aminoadipate-semialdehyde dehydrogenase (NADH) (AASAD3), EC 1.2.1.31
   H2O + NAD+ + L 2 Aminoadipate 6 semialdehyde → 2 H+ + NADH + L 2 Aminoadipate  (cytosol)

15. 2 Oxoadipatelipoamde 2 oxidoreductase decarboxylating and acceptor succinylating (OXOADLR), EC 1.2.4.2
   H+ + 2 Oxoadipate + Lipoamide → CO2 + S-Glutaryldihydrolipoamide  (cytosol)
   Genes: WP_066710885.1

16. Glutaryl CoAdihydrolipoamide S succinyltransferase (GLCOASYNT), EC 2.3.1.61
   CoA + S-Glutaryldihydrolipoamide → Dihydrolipoamide + Glutaryl-CoA  (cytosol)
   Genes: WP_066711074.1